Urea cycle in Paeniclostridium sordellii R15892
Subsystem of AGORA2 Paeniclostridium sordellii R15892, a genome-scale metabolic model of Paeniclostridium sordellii R15892, version 2.01. It holds 4 reactions and 4 genes.
Reactions are grouped by the subsystem they have in other AGORA2 strains.

reaction | equation | compartment | EC | gene rule | PMID
Arginase | L-arginine + H2O -> Ornithine + Urea | cytoplasm | 3.5.3.1 | Paeniclostridium_sordellii_R15892__.RAST.CDS.1880 | -
ornithine carbamoyltransferase | Carbamoyl phosphate + Ornithine <-> L-citrulline + H+ + phosphate | cytoplasm | 2.1.3.3 | Paeniclostridium_sordellii_R15892__.RAST.CDS.772 or Paeniclostridium_sordellii_R15892__.RAST.CDS.1587 | -
L-Glutamate 5-Semialdehyde Dehydratase (Spontaneous) | L-Glutamate 5-semialdehyde -> 1-Pyrroline-5-carboxylate + H2O + H+ | cytoplasm | - | - | -
Spermidine Synthase | S-Adenosylmethioninamine + Putrescine -> 5-Methylthioadenosine + H+ + Spermidine | cytoplasm | 2.5.1.16 | Paeniclostridium_sordellii_R15892__.RAST.CDS.1578 | -